# Predicted complex CASP1-CASP12-GAB1
Organism: Homo sapiens
Complex Portal accession: CPX-21498

Components:
- CASP1 (Caspase-1, UniProt P29466)
- GAB1 (GRB2-associated-binding protein 1, UniProt Q13480)
- CASP12 (Inactive caspase-12, UniProt Q6UXS9)

hu.MAP: huMAP3_03802.1
Evidence: machine learning method evidence used in automatic assertion (ECO:0008004)